A KEGG organism pathway
Organism: Capnocytophaga stomatis (Prokaryotes > Bacteria > Bacteroidota > Capnocytophaga)
Genes are placed on KEGG's reference pathway by orthology. The organism may not use every step.

[Reactions]
O-1-Alk-1-enyl-2-acyl-sn-glycero-3-phosphoethanolamine => 1-(1-Alkenyl)-sn-glycero-3-phosphoethanolamine. O-1-Alk-1-enyl-2-acyl-sn-glycero-3-phosphoethanolamine + H2O <=> 1-(1-Alkenyl)-sn-glycero-3-phosphoethanolamine + Carboxylate (R07379, EC 3.1.1.4). Catalysed by phospholipase A1/A2: CGC58_05445.
1-Radyl-2-acyl-sn-glycero-3-phosphocholine => 1-Organyl-2-lyso-sn-glycero-3-phosphocholine. 1-Radyl-2-acyl-sn-glycero-3-phosphocholine + H2O <=> 1-Organyl-2-lyso-sn-glycero-3-phosphocholine + Carboxylate (R07387, EC 3.1.1.4). Catalysed by phospholipase A1/A2: CGC58_05445.

This pathway is Ether lipid metabolism - Capnocytophaga stomatis.
KEGG pathway csto00565
Class: Metabolism > Lipid metabolism
